DNA strand Elongation

Organism: Arabidopsis thaliana
Source: Plant Reactome R-ATH-9675823; GO: DNA strand elongation involved in DNA replication (GO:0006271)

Inferred computationally, by protein orthology, from the curated rice pathway; names of forms and residue numbers follow that pathway's proteins.

Part of: Synthesis of DNA
Contains the pathways:
- Lagging strand synthesis
- Leading strand synthesis

Members (sub-pathways included) (15): AT3G52630, AT4G18590, AT5G63960, EMB1968, EMB2775, EMB2813, ICU2, PCNA1, PCNA2, POLA2, POLD2, POLD3, RFC1, RFC2, RFC5